# Amino acid metabolism > biosynthesis > serine family > non-photorespiratory serine > phosphoserine aminotransferase

Organism: Secale cereale
Source: MapMan bin assignment (PLAZA 5.0)

Genes assigned to this bin (1):
- GWHGASIY037870

Identifier: 4.1.4.1.2
Parent bin: Amino acid metabolism > biosynthesis > serine family > non-photorespiratory serine
